Butanoate metabolism in unclassified Clostridiales 5 (metagenomic species pangenome msp_0384)
Subsystem of Gut microbiome atlas model msp_0384, a genome-scale metabolic model of unclassified Clostridiales 5 (metagenomic species pangenome msp_0384). It holds 7 reactions.
The model file names no subsystems; reactions are grouped by the subsystem or pathway that their identifiers have in BiGG, VMH, KEGG or MetaCyc, so a group may be only a fragment of its pathway.

- NAD + CoA + Butanal → NADH + H+ + Butyryl-CoA in the cytosol. butyraldehyde:NAD+ oxidoreductase (CoA-acetylating) (EC 1.2.1.10, 1.2.1.57), no gene assigned.
- Phosphate + H+ + Butyryl-CoA ⇌ CoA + Butanoylphosphate in the cytosol. Butanoyl-CoA:orthophosphate butanoyltransferase (EC 2.3.1.19), no gene assigned.
- ADP + Butanoylphosphate → ATP + H+ + Butyrate in the cytosol. ATP:butyrate 1-phosphotransferase (EC 2.7.2.7), no gene assigned.
- NADH + H+ + 4-Oxobutanoate → NAD + 4-Hydroxybutanoate in the cytosol. 4-Hydroxybutanoate:NAD+ oxidoreductase (EC 1.1.1.61), no gene assigned.
- Acetyl-CoA + 4-Hydroxybutanoate ⇌ Acetate + 4-Hydroxybutyryl-CoA in the cytosol. acetyl-CoA: 4-hydroxybutanoate CoA transferase (EC 2.8.3.-), no gene assigned.
- 4-Hydroxybutyryl-CoA ⇌ H2O + 3-Butenoyl-CoA in the cytosol. 4-hydroxybutyryl-CoA dehydratase (EC 4.2.1.120), no gene assigned.
- 3-Butenoyl-CoA ⇌ Crotonyl-CoA in the cytosol. Vinylacetyl-CoA delta3-delta2-isomerase (EC 5.3.3.3), no gene assigned.